EMBL GEMs Steroidobacter denitrificans DSM 18526: Valine, leucine, and isoleucine metabolism
Organism: Steroidobacter denitrificans DSM 18526
18 reactions and 14 genes.
The model file names no subsystems; reactions are grouped by the subsystem or pathway that their identifiers have in BiGG, VMH, KEGG or MetaCyc, so a group may be only a fragment of its pathway.

1. 3-hydroxyisobutyryl-CoA hydrolase, EC 3.1.2.4
   H2O + (S)-3-Hydroxyisobutyryl-CoA => CoA + H+ + 3-Hydroxy-2-methylpropanoate  (cytosol)

2. 3-hydroxyisobutyrate dehydrogenase, EC 1.1.1.35
   NAD+ + 3-Hydroxy-2-methylpropanoate => H+ + NADH + (S)-Methylmalonate semialdehyde  (cytosol)
   Genes: WP_066918849.1

3. Acetolactate synthase, EC 2.2.1.6
   H+ + 2 Pyruvate => (S)-2-Acetolactate + CO2  (cytosol)
   Genes: WP_066917915.1 and WP_083537097.1

4. Ketol-acid reductoisomerase (2,3-dihydroxy-3-methylbutanoate), EC 1.1.1.86
   (R)-2,3-Dihydroxy-3-methylbutanoate + NADP+ <=> (S)-2-Acetolactate + H+ + NADPH  (cytosol)
   Genes: WP_066920219.1

5. Acyl CoA dehydrogenase  isobutyryl CoA, EC 1.3.99.2
   O2 + 2 Isobutyryl-CoA => 2 H2O + 2 2-Methylprop-2-enoyl-CoA  (cytosol)
   Genes: WP_066918738.1

6. Dihydroxy-acid dehydratase (2,3-dihydroxy-3-methylbutanoate), EC 4.2.1.9
   (R)-2,3-Dihydroxy-3-methylbutanoate => 3-Methyl-2-oxobutanoate + H2O  (cytosol)
   Genes: WP_066922243.1 or WP_066922886.1 or WP_083536603.1

7. 2-isopropylmalate synthase, EC 2.3.3.13
   3-Methyl-2-oxobutanoate + Acetyl-CoA + H2O => 3-Carboxy-3-hydroxy-4-methylpentanoate + CoA + H+  (cytosol)
   Genes: WP_066922422.1

8. 2-isopropylmalate hydratase, EC 4.2.1.33
   2-Isopropylmaleate + H2O <=> 3-Carboxy-3-hydroxy-4-methylpentanoate  (cytosol)
   Genes: WP_066920223.1 and WP_066920227.1

9. Valine transaminase, EC 2.6.1.6
   2-Oxoglutarate + L-Valine <=> 3-Methyl-2-oxobutanoate + L-Glutamate  (cytosol)
   Genes: WP_066920221.1

10. Isoleucine transaminase, EC 2.6.1.42
   2-Oxoglutarate + L-Isoleucine <=> (S)-3-Methyl-2-oxopentanoate + L-Glutamate  (cytosol)
   Genes: WP_066920221.1

11. Leucine transaminase (irreversible), EC 2.6.1.67
   4-Methyl-2-oxopentanoate + L-Glutamate => 2-Oxoglutarate + L-Leucine  (cytosol)
   Genes: WP_066920221.1

12. 3-isopropylmalate dehydrogenase, EC 1.1.1.85
   3-Carboxy-2-hydroxy-4-methylpentanoate + NAD+ => 3-Carboxy-4-methyl-2-oxopentanoate + H+ + NADH  (cytosol)
   Genes: WP_066923041.1

13. 2-Oxo-4-methyl-3-carboxypentanoate decarboxylation, EC 1.1.1.85
   3-Carboxy-4-methyl-2-oxopentanoate + H+ => 4-Methyl-2-oxopentanoate + CO2  (cytosol)
   Genes: WP_066923041.1 (can also be spontaneous)

14. 3-isopropylmalate dehydratase, EC 4.2.1.33
   3-Carboxy-2-hydroxy-4-methylpentanoate <=> 2-Isopropylmaleate + H2O  (cytosol)
   Genes: WP_066920223.1 and WP_066920227.1

15. L-threonine deaminase, EC 4.3.1.19
   L-Threonine => 2-Oxobutanoate + Ammonium  (cytosol)
   Genes: WP_066917924.1

16. 2-aceto-2-hydroxybutanoate synthase, EC 2.2.1.6
   2-Oxobutanoate + H+ + Pyruvate => (S)-2-Aceto-2-hydroxybutanoate + CO2  (cytosol)
   Genes: WP_066917915.1 and WP_083537097.1

17. Ketol-acid reductoisomerase (2-Acetolactate), EC 1.1.1.86
   (S)-2-Aceto-2-hydroxybutanoate + H+ + NADPH <=> (R)-2,3-Dihydroxy-3-methylpentanoate + NADP+  (cytosol)
   Genes: WP_066920219.1

18. Dihydroxy-acid dehydratase (2,3-dihydroxy-3-methylpentanoate), EC 4.2.1.9
   (R)-2,3-Dihydroxy-3-methylpentanoate => (S)-3-Methyl-2-oxopentanoate + H2O  (cytosol)
   Genes: WP_066922243.1 or WP_066922886.1 or WP_083536603.1